A KEGG organism pathway
Organism: Ovis aries (sheep) (Eukaryotes > Animals > Mammals > Artiodactyla)
The steps and any description are KEGG's general ones. This genome's genes are matched to them by orthology.

Interactions and regulation (reference wiring, genes placed by orthology):
* Key: -> activation, -| inhibition, => induced expression, =| repressed expression, --- binding, -+- dissociation, ..> indirect effect, -/- lost interaction, ... state change.
* 101114438 [TRBV] --- 101112639 [ZAP70]
* 101112639 [ZAP70] -> LAT (phosphorylation)
* LAT -> PLCG1
* PRKCQ -> CARD10/CARD11/CARD14 (phosphorylation)
* IL1B -> IL1R1
* IL1R1 -> the complex of IRAK1/IRAK4 + MYD88 + TRAF6
* the complex of IRAK1/IRAK4 + MYD88 + TRAF6 -> the complex of TAB1/TAB2/TAB3 + MAP3K7/114118284 [MAP3K7]
* 101113211 [IGH] --- SYK
* SYK -> BTK (phosphorylation)
* the complex of BTK + BLNK -> PLCG2
* PRKCB -> CARD10/CARD11/CARD14 (phosphorylation)
* TNF -> TNFRSF1A
* TNFRSF1A -> the complex of TRAF2/TRAF5 + RIPK1 + TRADD
* the complex of TRAF2/TRAF5 + RIPK1 + TRADD -> the complex of TAB1/TAB2/TAB3 + MAP3K7/114118284 [MAP3K7]
* EDA -> EDAR
* EDAR --- EDARADD
* EDARADD --- TRAF6
* TRAF6 -> the complex of TAB1/TAB2/TAB3 + MAP3K7/114118284 [MAP3K7]
* EDA -> EDA2R
* EDA2R --- the complex of TRAF3 + TRAF6
* the complex of TRAF3 + TRAF6 -> the complex of TAB1/TAB2/TAB3 + MAP3K7/114118284 [MAP3K7]
* BIRC2/BIRC3 ubiquitinates RIPK1
* CYLD -| TRAF6
* MAP3K7/114118284 [MAP3K7] -> IKBKB (phosphorylation)
* IKBKB phosphorylates NFKBIA
* NFKBIA -+- the complex of NFKB1 + RELA
* the complex of NFKB1 + RELA => BIRC2/BIRC3; XIAP; BCL2L1/101106158 [BCL2L1]/105610887 [BCL2L1]; BCL2; GADD45G/GADD45A/GADD45B; TRAF1/TRAF2; BCL2A1; NFKB2; CXCL8; IL1B; TNF; TNFAIP3; NFKBIA; PTGS2; 101114285 [CCL4]; CXCL1/101104661 [CXCL1_2_3]/114108665 [CXCL1_2_3]; 101113636 [VCAM1]/101114226 [VCAM1]
* NFKB1 => CFLAR
* CD14 -> TLR4
* TLR4 -> the complex of TIRAP + MYD88; the complex of TICAM2 + TICAM1
* the complex of TICAM2 + TICAM1 -> the complex of RIPK1 + TRAF6
* the complex of RIPK1 + TRAF6 -> the complex of TAB1/TAB2/TAB3 + MAP3K7/114118284 [MAP3K7]
* the complex of TIRAP + MYD88 -> the complex of IRAK1/IRAK4 + TRAF6
* the complex of IRAK1/IRAK4 + TRAF6 -> the complex of TAB1/TAB2/TAB3 + MAP3K7/114118284 [MAP3K7]
* TRIM25/101122710 [TRIM25] ubiquitinates RIGI
* RIGI -> TRAF2/TRAF6
* TRAF2/TRAF6 -> the complex of TAB1/TAB2/TAB3 + MAP3K7/114118284 [MAP3K7]
* PPP1R13L -| RELA
* CD40LG -> CD40
* CD40 --- TRAF6; the complex of TRAF2 + TRAF3
* the complex of TRAF2 + TRAF3 -> MAP3K14
* MAP3K14 -> CHUK (phosphorylation)
* CHUK -> NFKB2 (phosphorylation)
* BIRC2/BIRC3 ubiquitinates TRAF3
* CSNK2A1/CSNK2A2/CSNK2B phosphorylates NFKBIA
* NFKBIA -+- the complex of NFKB1 + RELA
* the complex of NFKB1 + RELA => BCL2L1/101106158 [BCL2L1]/105610887 [BCL2L1]; BCL2A1
* NFKBIA -+- the complex of NFKB1 + RELA
* the complex of NFKB1 + RELA => PLAU; BCL2L1/101106158 [BCL2L1]/105610887 [BCL2L1]
* TNFSF11 -> TNFRSF11A
* TNFRSF11A --- the complex of TRAF6 + TRAF2
* the complex of TRAF6 + TRAF2 -> MAP3K14; the complex of TAB1/TAB2/TAB3 + MAP3K7/114118284 [MAP3K7]
* the complex of LTA + LTB -> LTBR
* LTBR --- the complex of TRAF2 + TRAF5; the complex of TRAF2 + TRAF3
* the complex of TRAF2 + TRAF5 -> MAP3K14
* MAP3K14 -> the complex of TAB1/TAB2/TAB3 + MAP3K7/114118284 [MAP3K7]
* the complex of TRAF2 + TRAF3 -> MAP3K14
* TNFSF14/101116972 [TNFSF14] -> LTBR
* TNFSF13B -> TNFRSF13C
* TNFRSF13C --- the complex of TRAF2 + TRAF3
* the complex of TRAF2 + TRAF3 -> MAP3K14; BTK
* BTK -> the complex of IKBKG + CHUK + IKBKB
* EDA2R --- the complex of TRAF3 + TRAF6
* the complex of TRAF3 + TRAF6 -> MAP3K14
* the complex of RELB + NFKB2 => CCL19; CCL21; CXCL12; TNFSF13B; ICAM1

Genes:
* TRAF3 (100036758): TNF receptor-associated factor 3 isoform X1 [K03174]
* TNFSF11 (100037694): tumor necrosis factor ligand superfamily member 11 [K05473]
* PARP1 (100135697): poly [ADP-ribose] polymerase 1 [K24070; EC 2.4.2.30]
* TNFRSF1A (100135698): tumor necrosis factor receptor superfamily member 1A precursor [K03158]
* CSNK2B (100216435): casein kinase II subunit beta [K03115]
* IRAK4 (100216438): interleukin-1 receptor-associated kinase 4 [K04733; EC 2.7.11.1]
* LCK (100216439): tyrosine-protein kinase Lck [K05856; EC 2.7.10.2]
* LYN (100302103): tyrosine-protein kinase Lyn [K05854; EC 2.7.10.2]
* PLAU (100302501): urokinase-type plasminogen activator precursor [K01348; EC 3.4.21.73]
* GADD45G (100885762): growth arrest and DNA damage-inducible protein GADD45 gamma [K04402]
* RELA (101102191): transcription factor p65 [K04735]
* IL1R1 (101103054): interleukin-1 receptor type 1 isoform X1 [K04386]
* PLCG1 (101103341): 1-phosphatidylinositol 4,5-bisphosphate phosphodiesterase gamma-1 isoform X1 [K01116; EC 3.1.4.11]
* LBP (101104595): lipopolysaccharide-binding protein isoform X2 [K05399]
* 101104661: growth-regulated protein homolog gamma isoform X1 [K05505]
* TNFRSF13C (101104901): tumor necrosis factor receptor superfamily member 13C isoform X2 [K05151]
* TRAF2 (101105235): TNF receptor-associated factor 2 [K03173; EC 2.3.2.27]
* SYK (101105303): tyrosine-protein kinase SYK isoform X1 [K05855; EC 2.7.10.2]
* BTK (101105725): tyrosine-protein kinase BTK isoform X2 [K07370; EC 2.7.10.2]
* ATM (101105847): serine-protein kinase ATM isoform X1 [K04728; EC 2.7.11.1]
* 101106158: bcl-2-like protein 1 [K04570]
* CFLAR (101106914): CASP8 and FADD-like apoptosis regulator isoform X1 [K04724]
* TRAF6 (101107132): TNF receptor-associated factor 6 isoform X2 [K03175; EC 2.3.2.27]
* RIGI (101107257): antiviral innate immune response receptor RIG-I [K12646; EC 5.6.2.6]
* IKBKG (101107332): NF-kappa-B essential modulator isoform X3 [K07210]
* MAP3K7 (101108056): mitogen-activated protein kinase kinase kinase 7 isoform X4 [K04427; EC 2.7.11.25]
* CARD10 (101108123): caspase recruitment domain-containing protein 10 isoform X1 [K20912]
* NFKB1 (101108228): nuclear factor NF-kappa-B p105 subunit isoform X2 [K02580]
* LY96 (101108235): lymphocyte antigen 96 [K05400]
* EDAR (101109349): tumor necrosis factor receptor superfamily member EDAR isoform X3 [K05162]
* RIPK1 (101110186): receptor-interacting serine/threonine-protein kinase 1 isoform X1 [K02861; EC 2.7.11.1]
* LAT (101110725): linker for activation of T-cells family member 1 isoform X3 [K07362]
* CARD11 (101110813): caspase recruitment domain-containing protein 11 isoform X3 [K07367]
* TICAM1 (101111016): TIR domain-containing adapter molecule 1 [K05842]
* TRADD (101111042): tumor necrosis factor receptor type 1-associated DEATH domain protein [K03171]
* CHUK (101111143): inhibitor of nuclear factor kappa-B kinase subunit alpha isoform X1 [K04467; EC 2.7.11.10]
* BLNK (101111241): B-cell linker protein isoform X2 [K07371]
* UBE2I (101112440): SUMO-conjugating enzyme UBC9 isoform X1 [K10577]
* 101112639: tyrosine-protein kinase ZAP-70 isoform X1 [K07360; EC 2.7.10.2]
* RELB (101113005): transcription factor RelB isoform X1 [K09253]
* TNFAIP3 (101113156): tumor necrosis factor alpha-induced protein 3 isoform X2 [K11859; EC 3.4.19.12]
* 101113211: immunoglobulin heavy chain [K06856]
* BCL10 (101113372): B-cell lymphoma/leukemia 10 [K07368]
* PRKCQ (101113426): protein kinase C theta type isoform X1 [K18052; EC 2.7.11.13]
* CYLD (101113429): ubiquitin carboxyl-terminal hydrolase CYLD isoform X1 [K08601; EC 3.4.19.12]
* 101113636: vascular cell adhesion protein 1 [K06527]
* 101114226: vascular cell adhesion protein 1-like isoform X1 [K06527]
* 101114285: C-C motif chemokine 4 [K12964]
* 101114438: T-cell receptor beta chain V region [K10785]
* LTBR (101114509): tumor necrosis factor receptor superfamily member 3 [K03159]
* BCL2A1 (101114560): bcl-2-related protein A1 [K02162]
* GADD45A (101115240): growth arrest and DNA damage-inducible protein GADD45 alpha [K04402]
* EDARADD (101115598): ectodysplasin-A receptor-associated adapter protein [K23324]
* MALT1 (101116274): mucosa-associated lymphoid tissue lymphoma translocation protein 1 isoform X1 [K07369; EC 3.4.22.-]
* XIAP (101116381): E3 ubiquitin-protein ligase XIAP isoform X2 [K04725; EC 2.3.2.27]
* PIAS4 (101116396): E3 SUMO-protein ligase PIAS4 [K16065; EC 2.3.2.27]
* PPP1R13L (101116596): relA-associated inhibitor isoform X2 [K27356]
* 101116972: tumor necrosis factor ligand superfamily member 14 [K05477]
* PRKCB (101118410): protein kinase C beta type isoform X1 [K19662; EC 2.7.11.13]
* TIRAP (101118490): toll/interleukin-1 receptor domain-containing adapter protein isoform X2 [K05403]
* EDA2R (101118670): tumor necrosis factor receptor superfamily member 27 [K05163]
* MAP3K14 (101118799): mitogen-activated protein kinase kinase kinase 14 isoform X1 [K04466; EC 2.7.11.25]
* TNFRSF11A (101118842): tumor necrosis factor receptor superfamily member 11A isoform X2 [K05147]
* TAB3 (101119184): TGF-beta-activated kinase 1 and MAP3K7-binding protein 3 isoform X1 [K12793]
* TRAF5 (101119408): TNF receptor-associated factor 5 isoform X1 [K09849]
* BCL2 (101119602): apoptosis regulator Bcl-2 isoform X1 [K02161]
* BIRC2 (101119930): baculoviral IAP repeat-containing protein 2 isoform X1 [K16060]
* CCL21 (101119957): C-C motif chemokine 21 [K16062]
* BIRC3 (101120189): baculoviral IAP repeat-containing protein 3 [K16060]
* CCL19 (101120217): C-C motif chemokine 19 [K05512]
* GADD45B (101120573): growth arrest and DNA damage-inducible protein GADD45 beta [K04402]
* CARD14 (101120931): caspase recruitment domain-containing protein 14 isoform X2 [K20913]
* EDA (101120990): ectodysplasin-A isoform X1 [K05480]
* ERC1 (101121000): ELKS/Rab6-interacting/CAST family member 1 isoform X2 [K16072]
* CXCL12 (101121145): stromal cell-derived factor 1 isoform X3 [K10031]
* IRAK1 (101121405): interleukin-1 receptor-associated kinase 1 isoform X2 [K04730; EC 2.7.11.1]
* CSNK2A1 (101121957): casein kinase II subunit alpha isoform X2 [K03097; EC 2.7.11.1]
* TRAF1 (101122077): TNF receptor-associated factor 1 isoform X4 [K03172]
* TAB2 (101122114): TGF-beta-activated kinase 1 and MAP3K7-binding protein 2 [K04404]
* PLCG2 (101122126): 1-phosphatidylinositol 4,5-bisphosphate phosphodiesterase gamma-2 isoform X1 [K05859; EC 3.1.4.11]
* CSNK2A2 (101122459): casein kinase II subunit alpha' isoform X2 [K03097; EC 2.7.11.1]
* 101122710: tripartite motif-containing protein 25 [K10652; EC 2.3.2.27]
* LTB (101122820): lymphotoxin-beta isoform X1 [K03157]
* TRIM25 (101122873): E3 ubiquitin/ISG15 ligase TRIM25 [K10652; EC 2.3.2.27]
* TAB1 (101122943): TGF-beta-activated kinase 1 and MAP3K7-binding protein 1 [K04403]
* LTA (101123078): lymphotoxin-alpha [K05468]
* TICAM2 (105601870): TIR domain-containing adapter molecule 2 [K05409]
* 105610887: LOW QUALITY PROTEIN: bcl-2-like protein 1 [K04570]
* 105616741: lipopolysaccharide-binding protein-like isoform X2 [K05399]
* 114108665: growth-regulated alpha protein [K05505]
* TNFSF14 (114108671): tumor necrosis factor ligand superfamily member 14 [K05477]
* PIDD1 (114110141): p53-induced death domain-containing protein 1 isoform X1 [K10130]
* 114118284: mitogen-activated protein kinase kinase kinase 7-like [K04427; EC 2.7.11.25]
* ICAM1 (443045): intercellular adhesion molecule 1 precursor [K06490]
* BCL2L1 (443061): bcl-2-like protein 1 [K04570]
* NFKB2 (443119): nuclear factor NF-kappa-B p100 subunit isoform X1 [K04469]
* CD14 (443216): monocyte differentiation antigen CD14 precursor [K04391]
* CD40 (443232): tumor necrosis factor receptor superfamily member 5 isoform X2 [K03160]
* CXCL1 (443380): growth-regulated alpha protein precursor [K05505]
* CXCL8 (443418): interleukin-8 precursor [K10030]
* PTGS2 (443460): prostaglandin G/H synthase 2 precursor [K11987; EC 1.14.99.1]
* IL1B (443539): interleukin-1 beta precursor [K04519]
* TNF (443540): tumor necrosis factor [K03156]
* TLR4 (554263): toll-like receptor 4 precursor [K10160]
* MYD88 (678682): myeloid differentiation primary response protein MyD88 [K04729]
* CD40LG (767628): CD40 ligand [K03161]
* IKBKB (780484): inhibitor of nuclear factor kappa-B kinase subunit beta isoform X2 [K07209; EC 2.7.11.10]
* TNFSF13B (780517): tumor necrosis factor ligand superfamily member 13B isoform X3 [K05476]
* NFKBIA (780520): NF-kappa-B inhibitor alpha [K04734]

Compounds on the reference map, across all species:
Calcium cation; Diacylglycerol; D-myo-Inositol 1,4,5-trisphosphate

This pathway is NF-kappa B signaling pathway - Ovis aries (sheep).
KEGG pathway oas04064
Class: Environmental Information Processing > Signal transduction

Nuclear factor-kappa B (NF-kappa B) is the generic name of a family of transcription factors that function as dimers and regulate genes involved in immunity, inflammation and cell survival. There are several pathways leading to NF-kappa B-activation. The canonical pathway is induced by tumour necrosis factor-alpha (TNF-alpha), interleukin-1 (IL-1) or byproducts of bacterial and viral infections. This pathway relies on IKK- mediated IkappaB-alpha phosphorylation on Ser32 and 36, leading to its degradation, which allows the p50/p65 NF-kappa B dimer to enter the nucleus and activate gene transcription. Atypical pathways are IKK-independent and rely on phosphorylation of IkappaB-alpha on Tyr42 or on Ser residues in IkappaB-alpha PEST domain. The non-canonical pathway is triggered by particular members of the TNFR superfamily, such as lymphotoxin-beta (LT-beta) or BAFF. It involves NIK and IKK-alpha-mediated p100 phosphorylation and processing to p52, resulting in nuclear translocation of p52/RelB heterodimers.

Related pathways:
* Proteasome; Calcium signaling pathway; Cytokine-cytokine receptor interaction; Ubiquitin mediated proteolysis; Apoptosis; Osteoclast differentiation; Toll-like receptor signaling pathway; RIG-I-like receptor signaling pathway; T cell receptor signaling pathway; B cell receptor signaling pathway

References:
* Oeckinghaus A et al. Crosstalk in NF-kappaB signaling pathways. Nat Immunol 12:695-708 (2011) doi:10.1038/ni.2065
* Gloire G and Piette J. Redox regulation of nuclear post-translational modifications during NF-kappaB activation. Antioxid Redox Signal 11:2209-22 (2009) doi:10.1089/ARS.2009.2463
* Perkins ND. Integrating cell-signalling pathways with NF-kappaB and IKK function. Nat Rev Mol Cell Biol 8:49-62 (2007) doi:10.1038/nrm2083
* Lindstrom TM and Bennett PR. The role of nuclear factor kappa B in human labour. Reproduction 130:569-81 (2005) doi:10.1530/rep.1.00197
* Razani B et al. Non-canonical NF-kappaB signaling activation and regulation: principles and perspectives. Immunol Rev 244:44-54 (2011) doi:10.1111/j.1600-065X.2011.01059.x
* Sun SC. Non-canonical NF-kappaB signaling pathway. Cell Res 21:71-85 (2011) doi:10.1038/cr.2010.177
* Neumann M and Naumann M. Beyond IkappaBs: alternative regulation of NF-kappaB activity. FASEB J 21:2642-54 (2007) doi:10.1096/fj.06-7615rev
* Verhelst K et al. Regulation of TNF-induced NF-kappaB activation by different cytoplasmic ubiquitination events. Cytokine Growth Factor Rev 22:277-86 (2011) doi:10.1016/j.cytogfr.2011.11.002
* Rickert RC et al. Signaling by the tumor necrosis factor receptor superfamily in B-cell biology and disease. Immunol Rev 244:115-33 (2011) doi:10.1111/j.1600-065X.2011.01067.x
* Naude PJ et al. Tumor necrosis factor receptor cross-talk. FEBS J 278:888-98 (2011) doi:10.1111/j.1742-4658.2011.08017.x
* Grivennikov SI et al. Intracellular signals and events activated by cytokines of the tumor necrosis factor superfamily: From simple paradigms to complex mechanisms. Int Rev Cytol 252:129-61 (2006) doi:10.1016/S0074-7696(06)52002-9
* Wada T et al. RANKL-RANK signaling in osteoclastogenesis and bone disease. Trends Mol Med 12:17-25 (2006) doi:10.1016/j.molmed.2005.11.007
* Schulze-Luehrmann J and Ghosh S. Antigen-receptor signaling to nuclear factor kappa B. Immunity 25:701-15 (2006) doi:10.1016/j.immuni.2006.10.010
* Weil R and Israel A. T-cell-receptor- and B-cell-receptor-mediated activation of NF-kappaB in lymphocytes. Curr Opin Immunol 16:374-81 (2004) doi:10.1016/j.coi.2004.03.003
* Siebenlist U et al. Control of lymphocyte development by nuclear factor-kappaB. Nat Rev Immunol 5:435-45 (2005) doi:10.1038/nri1629
* Lucas PC et al. NF-kappaB signaling in lymphocytes: a new cast of characters. J Cell Sci 117:31-9 (2004) doi:10.1242/jcs.00904
* Khan WN. B cell receptor and BAFF receptor signaling regulation of B cell homeostasis. J Immunol 183:3561-7 (2009) doi:10.4049/jimmunol.0800933
* Vallabhapurapu S and Karin M. Regulation and function of NF-kappaB transcription factors in the immune system. Annu Rev Immunol 27:693-733 (2009) doi:10.1146/annurev.immunol.021908.132641
* Hacker H and Karin M. Regulation and function of IKK and IKK-related kinases. Sci STKE 2006:re13 (2006) doi:10.1126/stke.3572006re13
* Sabatel H et al. Importance of PIKKs in NF-kappaB activation by genotoxic stress. Biochem Pharmacol 82:1371-83 (2011) doi:10.1016/j.bcp.2011.07.105
* Miyamoto S. Nuclear initiated NF-kappaB signaling: NEMO and ATM take center stage. Cell Res 21:116-30 (2011) doi:10.1038/cr.2010.179
* Brzoska K and Szumiel I. Signalling loops and linear pathways: NF-kappaB activation in response to genotoxic stress. Mutagenesis 24:1-8 (2009) doi:10.1093/mutage/gen056
* Wu ZH and Miyamoto S. Many faces of NF-kappaB signaling induced by genotoxic stress. J Mol Med (Berl) 85:1187-202 (2007) doi:10.1007/s00109-007-0227-9
* Maelfait J and Beyaert R. Emerging role of ubiquitination in antiviral RIG-I signaling. Microbiol Mol Biol Rev 76:33-45 (2012) doi:10.1128/MMBR.05012-11
* Ware CF. Targeting lymphocyte activation through the lymphotoxin and LIGHT pathways. Immunol Rev 223:186-201 (2008) doi:10.1111/j.1600-065X.2008.00629.x
* Schneider K et al. Lymphotoxin and LIGHT signaling pathways and target genes. Immunol Rev 202:49-66 (2004) doi:10.1111/j.0105-2896.2004.00206.x
* Remouchamps C et al. Biology and signal transduction pathways of the Lymphotoxin-alphabeta/LTbetaR system. Cytokine Growth Factor Rev 22:301-10 (2011) doi:10.1016/j.cytogfr.2011.11.007
* Liu S and Chen ZJ. Expanding role of ubiquitination in NF-kappaB signaling. Cell Res 21:6-21 (2011) doi:10.1038/cr.2010.170
* Skaug B et al. The role of ubiquitin in NF-kappaB regulatory pathways. Annu Rev Biochem 78:769-96 (2009) doi:10.1146/annurev.biochem.78.070907.102750
* Wertz IE and Dixit VM. Signaling to NF-kappaB: regulation by ubiquitination. Cold Spring Harb Perspect Biol 2:a003350 (2010) doi:10.1101/cshperspect.a003350
* Karin M and Lin A. NF-kappaB at the crossroads of life and death. Nat Immunol 3:221-7 (2002) doi:10.1038/ni0302-221
* Lin A and Karin M. NF-kappaB in cancer: a marked target. Semin Cancer Biol 13:107-14 (2003) doi:10.1016/S1044-579X(02)00128-1
* Morlon A et al. TAB2, TRAF6 and TAK1 are involved in NF-kappaB activation induced by the TNF-receptor, Edar and its adaptator Edaradd. Hum Mol Genet 14:3751-7 (2005) doi:10.1093/hmg/ddi405
* Sadier A et al. The ectodysplasin pathway: from diseases to adaptations. Trends Genet 30:24-31 (2014) doi:10.1016/j.tig.2013.08.006
* Verhelst K et al. XEDAR activates the non-canonical NF-kappaB pathway. Biochem Biophys Res Commun 465:275-80 (2015) doi:10.1016/j.bbrc.2015.08.019
* McDaniel DK et al. Emerging Roles for Noncanonical NF-kappaB Signaling in the Modulation of Inflammatory Bowel Disease Pathobiology. Inflamm Bowel Dis 22:2265-79 (2016) doi:10.1097/MIB.0000000000000858
* Mikkola ML and Thesleff I. Ectodysplasin signaling in development. Cytokine Growth Factor Rev 14:211-24 (2003) doi:10.1016/S1359-6101(03)00020-0
* Hu Y et al. Caspase cleavage of iASPP potentiates its ability to inhibit p53 and NF-kappaB. Oncotarget 6:42478-90 (2015) doi:10.18632/oncotarget.6478
